Organism: Triticum aestivum
Source: MapMan bin assignment (PLAZA 5.0)

Genes assigned to this bin (6):
LOC123119832, LOC123078367, LOC123102643, LOC123069867, LOC123110831, LOC123061226

MapMan bin: Amino acid metabolism > biosynthesis > shikimate family > shikimate pathway > 3-dehydroquinate dehydratase and shikimate dehydrogenase
Identifier: 4.1.5.1.3
Parent bin: Amino acid metabolism > biosynthesis > shikimate family > shikimate pathway
